mevalonate pathway I in Undaria pinnatifida
Subsystem of 16bestgem Undaria pinnatifida, a genome-scale metabolic model of Undaria pinnatifida. It holds 7 reactions and 21 genes.

- 2 NADP+ + CoA + (R)-mevalonate <-> 2 H+ + 2 NADPH + (S)-3-hydroxy-3-methylglutaryl-CoA in the cytosol. (R)-Mevalonate:NADP+ oxidoreductase (CoA acylating), encoded by (UNPIN1682CG0010 and UNPIN0797CG0050) or (UNPIN0005CG0030) or (UNPIN2844CG0020 and UNPIN0797CG0060 and UNPIN1682CG0010 and UNPIN0797CG0050) or (UNPIN2844CG0020) or (UNPIN0797CG0060 and UNPIN1682CG0010 and UNPIN0797CG0050) or (UNPIN1682CG0010 and UNPIN0797CG0050 and UNPIN0005CG0030 and UNPIN2844CG0020 and UNPIN0797CG0060) or (UNPIN0797CG0030).
- acetoacetyl-CoA + H2O + acetyl-CoA <-> H+ + CoA + (S)-3-hydroxy-3-methylglutaryl-CoA in the cytosol. (S)-3-Hydroxy-3-methylglutaryl-CoA acetoacetyl-CoA-lyase, encoded by (UNPIN0001CG1290) or (UNPIN0140CG0040 and UNPIN0511CG0060) or (UNPIN0511CG0060) or (UNPIN0140CG0040).
- 2 acetyl-CoA <-> acetoacetyl-CoA + CoA in the cytosol. Acetyl-CoA:acetyl-CoA C-acetyltransferase, encoded by (UNPIN0409CG0130) or (UNPIN0992CG0020) or (UNPIN0037CG0320) or (UNPIN1207CG0010) or (UNPIN0820CG0050) or (UNPIN0088CG0420).
- (R)-mevalonate + ATP <-> H+ + (R)-5-phosphomevalonate + ADP in the cytosol. ATP:(R)-mevalonate 5-phosphotransferase, encoded by UNPIN2521CG0010 and UNPIN0270CG0060.
- (R)-5-phosphomevalonate + ATP <-> (R)-mevalonate diphosphate + ADP in the cytosol. ATP:(R)-5-phosphomevalonate phosphotransferase, encoded by UNPIN0063CG0040.
- (R)-mevalonate diphosphate + ATP -> 3-methylbut-3-en-1-yl diphosphate + CO2 + ADP + phosphate in the cytosol. ATP:(R)-5-diphosphomevalonate carboxy-lyase (dehydrating), encoded by UNPIN0008CG0350.
- 3-methylbut-3-en-1-yl diphosphate <-> prenyl diphosphate in the cytosol. Isopentenyl-diphosphate delta3-delta2-isomerase, encoded by (UNPIN0007CG0270) or (UNPIN0888CG0030).

Genes: UNPIN1682CG0010, UNPIN0797CG0050, UNPIN0005CG0030, UNPIN2844CG0020, UNPIN0797CG0060, UNPIN0797CG0030, UNPIN0409CG0130, UNPIN0992CG0020, UNPIN0037CG0320, UNPIN1207CG0010, UNPIN0820CG0050, UNPIN0088CG0420, UNPIN0008CG0350, UNPIN0001CG1290, UNPIN0140CG0040, UNPIN0511CG0060, UNPIN0007CG0270, UNPIN0888CG0030, UNPIN2521CG0010, UNPIN0270CG0060, UNPIN0063CG0040